One subsystem of EMBL GEMs Novosphingobium barchaimii LL02, a genome-scale metabolic model of Novosphingobium barchaimii LL02: 6 reactions and 4 genes.
The model file names no subsystems; reactions are grouped by the subsystem or pathway that their identifiers have in BiGG, VMH, KEGG or MetaCyc, so a group may be only a fragment of its pathway.

1. 4 Hydroxyphenylpyruvateoxygen oxidoreductase, EC 1.13.11.27
   3-(4-Hydroxyphenyl)pyruvate + O2 → CO2 + Homogentisate  (cytosol)
   Genes: WP_059151701.1

2. Homogentisateoxygen 1 2 oxidoreductase  decyclizing, EC 1.13.11.5
   O2 + Homogentisate → H+ + 4 Maleylacetoacetate  (cytosol)

3. Maleylacetoacetate isomerase, EC 5.2.1.2
   4 Maleylacetoacetate → 4 Fumarylacetoacetate  (cytosol)
   Genes: WP_059152118.1

4. Fumarylacetoacetase, EC 3.7.1.2
   H2O + 4 Fumarylacetoacetate → Acetoacetate + Fumarate + H+  (cytosol)
   Genes: WP_059152113.1

5. 5 carboxymethyl 2 hydroxymuconate delta isomerase, EC 5.3.3.10
   5-Carboxymethyl-2-hydroxymuconate → 5-Carboxy-2-oxohept-3-enedioate  (cytosol)

6. 2-hydroxyhepta-2,4-diene-1,7-dioate isomerase
   2-Hydroxyhepta-2-4-dienedioate ⇌ 2-Oxohept-3-ene-1,7-dioate  (cytosol)
   Genes: WP_059153698.1

Genes: WP_059151701.1, WP_059152113.1, WP_059153698.1, WP_059152118.1

Subsystem: Tyrosine metabolism